RNA biosynthesis > RNA polymerase II-dependent transcription > transcription co-activation > SAGA complex
Gossypium hirsutum, MapMan bin assignment (PLAZA 5.0)

Identifier: 15.3.4.3
Parent bin: RNA biosynthesis > RNA polymerase II-dependent transcription > transcription co-activation
Child terms with annotated genes: RNA biosynthesis > RNA polymerase II-dependent transcription > transcription co-activation > SAGA complex > HAT histone acetyltransferase module (23); RNA biosynthesis > RNA polymerase II-dependent transcription > transcription co-activation > SAGA complex > DUB histone deubiquitinating module (18); RNA biosynthesis > RNA polymerase II-dependent transcription > transcription co-activation > SAGA complex > SPT recruitment module (30); RNA biosynthesis > RNA polymerase II-dependent transcription > transcription co-activation > SAGA complex > component CHR5 (4)

RNA biosynthesis > RNA polymerase II-dependent transcription > transcription co-activation > SAGA complex > HAT histone acetyltransferase module (23):
Gohir.A05G031800, Gohir.A05G307600, Gohir.A05G354400, Gohir.A06G074000, Gohir.A07G012900, Gohir.A07G224000, Gohir.A08G004900, Gohir.A09G067900, Gohir.A09G095266, Gohir.A11G065900, Gohir.A11G127000, Gohir.D04G058700, Gohir.D05G033300, Gohir.D05G307900, Gohir.D06G072900, Gohir.D07G012700, Gohir.D07G231300, Gohir.D07G231366, Gohir.D08G015200, Gohir.D09G067900, Gohir.D09G095000, Gohir.D11G070100, Gohir.D11G132200

RNA biosynthesis > RNA polymerase II-dependent transcription > transcription co-activation > SAGA complex > DUB histone deubiquitinating module (18):
Gohir.D05G311500 Gohir.A05G107700 Gohir.A07G033500 Gohir.D08G100400 Gohir.D13G187400 Gohir.D04G077100 Gohir.A08G089200 Gohir.A05G310700 Gohir.D07G037100 Gohir.D05G107900 Gohir.D13G239100 Gohir.A13G201400 Gohir.A07G228200 Gohir.D13G207100 Gohir.D07G235400 Gohir.A13G233500 Gohir.A13G179300 Gohir.A05G338800

RNA biosynthesis > RNA polymerase II-dependent transcription > transcription co-activation > SAGA complex > SPT recruitment module (30):
- Gohir.1Z049447
- Gohir.A01G008600
- Gohir.A02G152800
- Gohir.A02G153000
- Gohir.A02G170600
- Gohir.A05G064500
- Gohir.A05G138700
- Gohir.A05G143100
- Gohir.A06G105900
- Gohir.A06G143000
- Gohir.A07G001700
- Gohir.A07G001780
- Gohir.A07G224200
- Gohir.A10G101800
- Gohir.A10G142200
- Gohir.A11G175500
- Gohir.A11G216700
- Gohir.D03G009500
- Gohir.D03G027400
- Gohir.D05G067100
- Gohir.D05G140900
- Gohir.D05G145500
- Gohir.D06G108100
- Gohir.D06G149500
- Gohir.D07G002100
- Gohir.D10G086000
- Gohir.D10G124300
- Gohir.D11G183100
- Gohir.D11G206600
- Gohir.D12G073600

RNA biosynthesis > RNA polymerase II-dependent transcription > transcription co-activation > SAGA complex > component CHR5 (4):
Gohir.A09G111200, Gohir.A13G217600, Gohir.D09G107800, Gohir.D13G221200
